A KEGG organism pathway
Organism: Sulfitobacter mediterraneus (Prokaryotes > Bacteria > Alphaproteobacteria > Sulfitobacter)
Derived from the reference map by orthology, which does not show that the pathway is active here.

Reaction sequence 1
Step 1: Acetyl-[acyl-carrier protein] + Malonyl-[acyl-carrier protein] => Acetoacetyl-[acp]. Acetyl-[acyl-carrier protein] + Malonyl-[acyl-carrier protein] <=> Acetoacetyl-[acp] + CO2 + Acyl-carrier protein (R04355, EC 2.3.1.179, 2.3.1.41). Catalysed by 3-oxoacyl-[acyl-carrier-protein] synthase I: fabB (JNX03_09115); 3-oxoacyl-[acyl-carrier-protein] synthase II: fabF (JNX03_02850).
Step 2: Acetoacetyl-[acp] <=> (3R)-3-Hydroxybutanoyl-[acyl-carrier protein]. (3R)-3-Hydroxybutanoyl-[acyl-carrier protein] + NADP+ <=> Acetoacetyl-[acp] + NADPH + H+ (R04533, EC 1.1.1.100). Catalysed by 3-oxoacyl-[acyl-carrier protein] reductase: fabG (JNX03_02835), JNX03_06080, JNX03_12655, JNX03_13045, JNX03_16890, JNX03_17070.
Step 3: (3R)-3-Hydroxybutanoyl-[acyl-carrier protein] <=> But-2-enoyl-[acyl-carrier protein]. (3R)-3-Hydroxybutanoyl-[acyl-carrier protein] <=> But-2-enoyl-[acyl-carrier protein] + H2O (R04428, EC 4.2.1.59). Catalysed by 3-hydroxyacyl-[acyl-carrier protein] dehydratase / trans-2-decenoyl-[acyl-carrier protein] isomerase: fabA (JNX03_09105); 3-hydroxyacyl-[acyl-carrier-protein] dehydratase: fabZ (JNX03_03830).
Step 4: But-2-enoyl-[acyl-carrier protein] <=> Butyryl-[acp]. Butyryl-[acp] + NAD+ <=> But-2-enoyl-[acyl-carrier protein] + NADH + H+ (R04429, EC 1.3.1.9). Catalysed by enoyl-[acyl-carrier protein] reductase I: fabI (JNX03_05715), JNX03_09120, fabI (JNX03_19320). Alternatively: Butyryl-[acp] + NADP+ <=> But-2-enoyl-[acyl-carrier protein] + NADPH + H+ (R04430, EC 1.3.1.10). Catalysed by enoyl-[acyl-carrier protein] reductase I: fabI, JNX03_09120.
Step 5: Butyryl-[acp] + Malonyl-[acyl-carrier protein] => 3-Oxohexanoyl-[acp]. Butyryl-[acp] + Malonyl-[acyl-carrier protein] <=> 3-Oxohexanoyl-[acp] + CO2 + Acyl-carrier protein (R04952, EC 2.3.1.179, 2.3.1.41). Catalysed by 3-oxoacyl-[acyl-carrier-protein] synthase I: fabB; 3-oxoacyl-[acyl-carrier-protein] synthase II: fabF.
Step 6: 3-Oxohexanoyl-[acp] <=> (3R)-3-Hydroxyhexanoyl-[acyl-carrier protein]. (3R)-3-Hydroxyhexanoyl-[acyl-carrier protein] + NADP+ <=> 3-Oxohexanoyl-[acp] + NADPH + H+ (R04953, EC 1.1.1.100). Catalysed by 3-oxoacyl-[acyl-carrier protein] reductase: fabG, JNX03_06080, JNX03_12655, JNX03_13045, JNX03_16890, JNX03_17070.
Step 7: (3R)-3-Hydroxyhexanoyl-[acyl-carrier protein] <=> trans-Hex-2-enoyl-[acp]. (3R)-3-Hydroxyhexanoyl-[acyl-carrier protein] <=> trans-Hex-2-enoyl-[acp] + H2O (R04954, EC 4.2.1.59). Catalysed by 3-hydroxyacyl-[acyl-carrier protein] dehydratase / trans-2-decenoyl-[acyl-carrier protein] isomerase: fabA; 3-hydroxyacyl-[acyl-carrier-protein] dehydratase: fabZ.
Step 8: trans-Hex-2-enoyl-[acp] <=> Hexanoyl-[acp]. Hexanoyl-[acp] + NAD+ <=> trans-Hex-2-enoyl-[acp] + NADH + H+ (R04955, EC 1.3.1.9). Catalysed by enoyl-[acyl-carrier protein] reductase I: fabI, JNX03_09120. Alternatively: Hexanoyl-[acp] + NADP+ <=> trans-Hex-2-enoyl-[acp] + NADPH + H+ (R04956, EC 1.3.1.10). Catalysed by enoyl-[acyl-carrier protein] reductase I: fabI, JNX03_09120.
Step 9: Hexanoyl-[acp] + Malonyl-[acyl-carrier protein] => 3-Oxooctanoyl-[acp]. Hexanoyl-[acp] + Malonyl-[acyl-carrier protein] <=> 3-Oxooctanoyl-[acp] + CO2 + Acyl-carrier protein (R04957, EC 2.3.1.179, 2.3.1.41). Catalysed by 3-oxoacyl-[acyl-carrier-protein] synthase I: fabB; 3-oxoacyl-[acyl-carrier-protein] synthase II: fabF.
Step 10: 3-Oxooctanoyl-[acp] <=> (3R)-3-Hydroxyoctanoyl-[acyl-carrier protein]. (3R)-3-Hydroxyoctanoyl-[acyl-carrier protein] + NADP+ <=> 3-Oxooctanoyl-[acp] + NADPH + H+ (R04536, EC 1.1.1.100). Catalysed by 3-oxoacyl-[acyl-carrier protein] reductase: fabG, JNX03_06080, JNX03_12655, JNX03_13045, JNX03_16890, JNX03_17070.
Step 11: (3R)-3-Hydroxyoctanoyl-[acyl-carrier protein] <=> trans-Oct-2-enoyl-[acp]. (3R)-3-Hydroxyoctanoyl-[acyl-carrier protein] <=> trans-Oct-2-enoyl-[acp] + H2O (R04537, EC 4.2.1.59). Catalysed by 3-hydroxyacyl-[acyl-carrier protein] dehydratase / trans-2-decenoyl-[acyl-carrier protein] isomerase: fabA; 3-hydroxyacyl-[acyl-carrier-protein] dehydratase: fabZ.
Step 12: trans-Oct-2-enoyl-[acp] <=> Octanoyl-[acp]. Octanoyl-[acp] + NAD+ <=> trans-Oct-2-enoyl-[acp] + NADH + H+ (R04958, EC 1.3.1.9). Catalysed by enoyl-[acyl-carrier protein] reductase I: fabI, JNX03_09120. Alternatively: Octanoyl-[acp] + NADP+ <=> trans-Oct-2-enoyl-[acp] + NADPH + H+ (R04959, EC 1.3.1.10). Catalysed by enoyl-[acyl-carrier protein] reductase I: fabI, JNX03_09120.
Step 13: Octanoyl-[acp] + Malonyl-[acyl-carrier protein] => 3-Oxodecanoyl-[acp]. Octanoyl-[acp] + Malonyl-[acyl-carrier protein] <=> 3-Oxodecanoyl-[acp] + CO2 + Acyl-carrier protein (R04960, EC 2.3.1.179, 2.3.1.41). Catalysed by 3-oxoacyl-[acyl-carrier-protein] synthase I: fabB; 3-oxoacyl-[acyl-carrier-protein] synthase II: fabF.
Step 14: 3-Oxodecanoyl-[acp] <=> (3R)-3-Hydroxydecanoyl-[acyl-carrier protein]. (3R)-3-Hydroxydecanoyl-[acyl-carrier protein] + NADP+ <=> 3-Oxodecanoyl-[acp] + NADPH (R04534, EC 1.1.1.100). Catalysed by 3-oxoacyl-[acyl-carrier protein] reductase: fabG, JNX03_06080, JNX03_12655, JNX03_13045, JNX03_16890, JNX03_17070.
Step 15: (3R)-3-Hydroxydecanoyl-[acyl-carrier protein] <=> trans-Dec-2-enoyl-[acp]. (3R)-3-Hydroxydecanoyl-[acyl-carrier protein] <=> trans-Dec-2-enoyl-[acp] + H2O (R04535, EC 4.2.1.59). Catalysed by 3-hydroxyacyl-[acyl-carrier protein] dehydratase / trans-2-decenoyl-[acyl-carrier protein] isomerase: fabA; 3-hydroxyacyl-[acyl-carrier-protein] dehydratase: fabZ.
Step 16: trans-Dec-2-enoyl-[acp] <=> Decanoyl-[acp]. Decanoyl-[acp] + NAD+ <=> trans-Dec-2-enoyl-[acp] + NADH + H+ (R04961, EC 1.3.1.9). Catalysed by enoyl-[acyl-carrier protein] reductase I: fabI, JNX03_09120. Alternatively: Decanoyl-[acp] + NADP+ <=> trans-Dec-2-enoyl-[acp] + NADPH + H+ (R04962, EC 1.3.1.10). Catalysed by enoyl-[acyl-carrier protein] reductase I: fabI, JNX03_09120.
Step 17: Decanoyl-[acp] + Malonyl-[acyl-carrier protein] => 3-Oxododecanoyl-[acp]. Decanoyl-[acp] + Malonyl-[acyl-carrier protein] <=> 3-Oxododecanoyl-[acp] + CO2 + Acyl-carrier protein (R04963, EC 2.3.1.179, 2.3.1.41). Catalysed by 3-oxoacyl-[acyl-carrier-protein] synthase I: fabB; 3-oxoacyl-[acyl-carrier-protein] synthase II: fabF.
Step 18: 3-Oxododecanoyl-[acp] <=> (3R)-3-Hydroxydodecanoyl-[acyl-carrier protein]. (3R)-3-Hydroxydodecanoyl-[acyl-carrier protein] + NADP+ <=> 3-Oxododecanoyl-[acp] + NADPH + H+ (R04964, EC 1.1.1.100). Catalysed by 3-oxoacyl-[acyl-carrier protein] reductase: fabG, JNX03_06080, JNX03_12655, JNX03_13045, JNX03_16890, JNX03_17070.
Step 19: (3R)-3-Hydroxydodecanoyl-[acyl-carrier protein] <=> trans-Dodec-2-enoyl-[acp]. (3R)-3-Hydroxydodecanoyl-[acyl-carrier protein] <=> trans-Dodec-2-enoyl-[acp] + H2O (R04965, EC 4.2.1.59). Catalysed by 3-hydroxyacyl-[acyl-carrier protein] dehydratase / trans-2-decenoyl-[acyl-carrier protein] isomerase: fabA; 3-hydroxyacyl-[acyl-carrier-protein] dehydratase: fabZ.
Step 20: trans-Dodec-2-enoyl-[acp] <=> Dodecanoyl-[acyl-carrier protein]. Dodecanoyl-[acyl-carrier protein] + NAD+ <=> trans-Dodec-2-enoyl-[acp] + NADH + H+ (R04724, EC 1.3.1.9). Catalysed by enoyl-[acyl-carrier protein] reductase I: fabI, JNX03_09120. Alternatively: Dodecanoyl-[acyl-carrier protein] + NADP+ <=> trans-Dodec-2-enoyl-[acp] + NADPH + H+ (R04725, EC 1.3.1.10). Catalysed by enoyl-[acyl-carrier protein] reductase I: fabI, JNX03_09120.
Step 21: Dodecanoyl-[acyl-carrier protein] + Malonyl-[acyl-carrier protein] => 3-Oxotetradecanoyl-[acp]. Dodecanoyl-[acyl-carrier protein] + Malonyl-[acyl-carrier protein] <=> 3-Oxotetradecanoyl-[acp] + CO2 + Acyl-carrier protein (R04726, EC 2.3.1.179, 2.3.1.41). Catalysed by 3-oxoacyl-[acyl-carrier-protein] synthase I: fabB; 3-oxoacyl-[acyl-carrier-protein] synthase II: fabF.
Step 22: 3-Oxotetradecanoyl-[acp] <=> (3R)-3-Hydroxytetradecanoyl-[acyl-carrier protein]. (3R)-3-Hydroxytetradecanoyl-[acyl-carrier protein] + NADP+ <=> 3-Oxotetradecanoyl-[acp] + NADPH + H+ (R04566, EC 1.1.1.100). Catalysed by 3-oxoacyl-[acyl-carrier protein] reductase: fabG, JNX03_06080, JNX03_12655, JNX03_13045, JNX03_16890, JNX03_17070.
Step 23: (3R)-3-Hydroxytetradecanoyl-[acyl-carrier protein] <=> trans-Tetradec-2-enoyl-[acp]. (3R)-3-Hydroxytetradecanoyl-[acyl-carrier protein] <=> trans-Tetradec-2-enoyl-[acp] + H2O (R04568, EC 4.2.1.59). Catalysed by 3-hydroxyacyl-[acyl-carrier protein] dehydratase / trans-2-decenoyl-[acyl-carrier protein] isomerase: fabA; 3-hydroxyacyl-[acyl-carrier-protein] dehydratase: fabZ.
Step 24: trans-Tetradec-2-enoyl-[acp] <=> Tetradecanoyl-[acp]. Tetradecanoyl-[acp] + NAD+ <=> trans-Tetradec-2-enoyl-[acp] + NADH + H+ (R04966, EC 1.3.1.9). Catalysed by enoyl-[acyl-carrier protein] reductase I: fabI, JNX03_09120. Alternatively: Tetradecanoyl-[acp] + NADP+ <=> trans-Tetradec-2-enoyl-[acp] + NADPH + H+ (R04967, EC 1.3.1.10). Catalysed by enoyl-[acyl-carrier protein] reductase I: fabI, JNX03_09120.
Step 25: Tetradecanoyl-[acp] + Malonyl-[acyl-carrier protein] => 3-Oxohexadecanoyl-[acp]. Tetradecanoyl-[acp] + Malonyl-[acyl-carrier protein] <=> 3-Oxohexadecanoyl-[acp] + CO2 + Acyl-carrier protein (R04968, EC 2.3.1.179, 2.3.1.41). Catalysed by 3-oxoacyl-[acyl-carrier-protein] synthase I: fabB; 3-oxoacyl-[acyl-carrier-protein] synthase II: fabF.
Step 26: 3-Oxohexadecanoyl-[acp] <=> (3R)-3-Hydroxypalmitoyl-[acyl-carrier protein]. (3R)-3-Hydroxypalmitoyl-[acyl-carrier protein] + NADP+ <=> 3-Oxohexadecanoyl-[acp] + NADPH + H+ (R04543, EC 1.1.1.100). Catalysed by 3-oxoacyl-[acyl-carrier protein] reductase: fabG, JNX03_06080, JNX03_12655, JNX03_13045, JNX03_16890, JNX03_17070.
Step 27: (3R)-3-Hydroxypalmitoyl-[acyl-carrier protein] <=> trans-Hexadec-2-enoyl-[acp]. (3R)-3-Hydroxypalmitoyl-[acyl-carrier protein] <=> trans-Hexadec-2-enoyl-[acp] + H2O (R04544, EC 4.2.1.59). Catalysed by 3-hydroxyacyl-[acyl-carrier protein] dehydratase / trans-2-decenoyl-[acyl-carrier protein] isomerase: fabA; 3-hydroxyacyl-[acyl-carrier-protein] dehydratase: fabZ.
Step 28: trans-Hexadec-2-enoyl-[acp] <=> Hexadecanoyl-[acp]. Hexadecanoyl-[acp] + NAD+ <=> trans-Hexadec-2-enoyl-[acp] + NADH + H+ (R04969, EC 1.3.1.9). Catalysed by enoyl-[acyl-carrier protein] reductase I: fabI, JNX03_09120. Alternatively: Hexadecanoyl-[acp] + NADP+ <=> trans-Hexadec-2-enoyl-[acp] + NADPH + H+ (R04970, EC 1.3.1.10). Catalysed by enoyl-[acyl-carrier protein] reductase I: fabI, JNX03_09120.

Reaction sequence 2 (genes listed for only part of it)
Step 1: Acetyl-CoA <=> Malonyl-CoA. ATP + Acetyl-CoA + HCO3- <=> ADP + Orthophosphate + Malonyl-CoA (R00742, EC 6.4.1.2). Catalysed by acetyl-CoA carboxylase, biotin carboxylase subunit: accC (JNX03_02690); acetyl-CoA carboxylase carboxyl transferase subunit alpha: JNX03_11805; acetyl-CoA carboxylase biotin carboxyl carrier protein: accB (JNX03_02695).
Step 2: Malonyl-CoA => Malonyl-[acyl-carrier protein]. Malonyl-CoA + Acyl-carrier protein <=> CoA + Malonyl-[acyl-carrier protein] (R01626, EC 2.3.1.39). Catalysed by [acyl-carrier-protein] S-malonyltransferase: fabD (JNX03_02825).
Step 3: From the substrate of step 1: Acetyl-CoA => Acetyl-[acyl-carrier protein]. Reaction R01624. No gene is listed for this step.
Step 4: Acetyl-[acyl-carrier protein] + Malonyl-[acyl-carrier protein] => Acetoacetyl-[acp]. Reaction R04355 (fabB, fabF), as in step 1 of reaction sequence 1.
Alternative to steps 3-4: Acetyl-CoA + Malonyl-[acyl-carrier protein] => Acetoacetyl-[acp]. Acetyl-CoA + Malonyl-[acyl-carrier protein] <=> Acetoacetyl-[acp] + CoA + CO2 (R10707, EC 2.3.1.180). Catalysed by 3-oxoacyl-[acyl-carrier-protein] synthase III: JNX03_05535.

Further reactions
Hexadecanoic acid => Palmitoyl-CoA. ATP + Hexadecanoic acid + CoA <=> AMP + Palmitoyl-CoA + Diphosphate (R01280, EC 6.2.1.3). Catalysed by long-chain-fatty-acid---CoA ligase: JNX03_02700, JNX03_15140, JNX03_19215.
Acyl-[acyl-carrier protein] + Malonyl-[acyl-carrier protein] => 3-Oxoacyl-[acyl-carrier protein]. Acyl-[acyl-carrier protein] + Malonyl-[acyl-carrier protein] <=> 3-Oxoacyl-[acyl-carrier protein] + CO2 + Acyl-carrier protein (R02768, EC 2.3.1.179, 2.3.1.41). Catalysed by 3-oxoacyl-[acyl-carrier-protein] synthase I: fabB; 3-oxoacyl-[acyl-carrier-protein] synthase II: fabF.
3-Oxoacyl-[acyl-carrier protein] <=> (3R)-3-Hydroxyacyl-[acyl-carrier protein]. (3R)-3-Hydroxyacyl-[acyl-carrier protein] + NADP+ <=> 3-Oxoacyl-[acyl-carrier protein] + NADPH + H+ (R02767, EC 1.1.1.100). Catalysed by 3-oxoacyl-[acyl-carrier protein] reductase: fabG, JNX03_06080, JNX03_12655, JNX03_13045, JNX03_16890, JNX03_17070.
(3R)-3-Hydroxyacyl-[acyl-carrier protein] <=> trans-2,3-Dehydroacyl-[acyl-carrier protein]. (3R)-3-Hydroxyacyl-[acyl-carrier protein] <=> trans-2,3-Dehydroacyl-[acyl-carrier protein] + H2O (R10208, EC 4.2.1.59). Catalysed by 3-hydroxyacyl-[acyl-carrier protein] dehydratase / trans-2-decenoyl-[acyl-carrier protein] isomerase: fabA; 3-hydroxyacyl-[acyl-carrier-protein] dehydratase: fabZ.
trans-2,3-Dehydroacyl-[acyl-carrier protein] <=> Acyl-[acyl-carrier protein]. Acyl-[acyl-carrier protein] + NAD+ <=> trans-2,3-Dehydroacyl-[acyl-carrier protein] + NADH + H+ (R01403, EC 1.3.1.9). Catalysed by enoyl-[acyl-carrier protein] reductase I: fabI, JNX03_09120.
trans-2,3-Dehydroacyl-[acyl-carrier protein] <=> Acyl-[acyl-carrier protein]. Acyl-[acyl-carrier protein] + NADP+ <=> trans-2,3-Dehydroacyl-[acyl-carrier protein] + NADPH + H+ (R01404, EC 1.3.1.10). Catalysed by enoyl-[acyl-carrier protein] reductase I: fabI, JNX03_09120.
Hexadecanoyl-[acp] + Malonyl-[acyl-carrier protein] => 3-Oxostearoyl-[acp]. Hexadecanoyl-[acp] + Malonyl-[acyl-carrier protein] <=> 3-Oxostearoyl-[acp] + Acyl-carrier protein + CO2 (R07762, EC 2.3.1.179, 2.3.1.41). Catalysed by 3-oxoacyl-[acyl-carrier-protein] synthase I: fabB; 3-oxoacyl-[acyl-carrier-protein] synthase II: fabF.
3-Oxostearoyl-[acp] <=> (3R)-3-Hydroxyoctadecanoyl-[acyl-carrier protein]. 3-Oxostearoyl-[acp] + NADPH + H+ <=> (3R)-3-Hydroxyoctadecanoyl-[acyl-carrier protein] + NADP+ (R07763, EC 1.1.1.100). Catalysed by 3-oxoacyl-[acyl-carrier protein] reductase: fabG, JNX03_06080, JNX03_12655, JNX03_13045, JNX03_16890, JNX03_17070.
(3R)-3-Hydroxyoctadecanoyl-[acyl-carrier protein] <=> (2E)-Octadecenoyl-[acp]. (3R)-3-Hydroxyoctadecanoyl-[acyl-carrier protein] <=> (2E)-Octadecenoyl-[acp] + H2O (R07764, EC 2.3.1.-, 4.2.1.-). Catalysed by 3-hydroxyacyl-[acyl-carrier-protein] dehydratase: fabZ.
(2E)-Octadecenoyl-[acp] <=> Octadecanoyl-[acyl-carrier protein]. (2E)-Octadecenoyl-[acp] + NADH + H+ <=> Octadecanoyl-[acyl-carrier protein] + NAD+ (R07765, EC 1.3.1.9). Catalysed by enoyl-[acyl-carrier protein] reductase I: fabI, JNX03_09120.
trans-Dec-2-enoyl-[acp] <=> cis-Dec-3-enoyl-[acp] (R07639, EC 5.3.3.14). Catalysed by 3-hydroxyacyl-[acyl-carrier protein] dehydratase / trans-2-decenoyl-[acyl-carrier protein] isomerase: fabA.
Long-chain fatty acid => Long-chain acyl-CoA. ATP + Long-chain fatty acid + CoA <=> AMP + Diphosphate + Long-chain acyl-CoA (R00390, EC 6.2.1.3). Catalysed by long-chain-fatty-acid---CoA ligase: JNX03_02700, JNX03_15140, JNX03_19215.

Other genes on the map
JNX03_02840: acyl carrier protein [K02078]
JNX03_04790: acyl carrier protein [K02078]

Name of this pathway: Fatty acid biosynthesis - Sulfitobacter mediterraneus
KEGG pathway smed00061
Class: Metabolism > Lipid metabolism

Modules complete in this genome
beta-Oxidation, acyl-CoA synthesis (M00086)
Fatty acid biosynthesis, elongation (M00083)
